Pathway: Quorum sensing - Humidisolicoccus flavus
KEGG pathway hfa02024
Organism: Humidisolicoccus flavus (Prokaryotes > Bacteria > Actinomycetota > Humidisolicoccus)
Projected from a reference pathway through KEGG orthologs, so not all of it need apply to this organism.
Class: Cellular Processes > Cellular community - prokaryotes

[Genes]
U2H20_02585: anthranilate synthase component I [K01657; EC 4.1.3.27]
U2H20_03280: 3-deoxy-7-phosphoheptulonate synthase class II [K01626; EC 2.5.1.54]
U2H20_00650: response regulator [K07667]
U2H20_10410: FGGY family carbohydrate kinase [K11216; EC 2.7.1.189]
lsrF (U2H20_10415): (GenBank) 3-hydroxy-5-phosphonooxypentane-2,4-dione thiolase [K08321; EC 2.3.1.245]
U2H20_08760: ABC transporter substrate-binding protein [K02055]
U2H20_10715: extracellular solute-binding protein [K02055]
U2H20_08770: ABC transporter permease subunit [K02053]
U2H20_10725: ABC transporter permease [K02053]
U2H20_08765: ABC transporter permease [K02054]
U2H20_10720: ABC transporter permease [K02054]
U2H20_08775: ABC transporter ATP-binding protein [K02052]
U2H20_10710: ABC transporter ATP-binding protein [K02052]
U2H20_06885: ABC transporter substrate-binding protein [K01999]
U2H20_06865: branched-chain amino acid ABC transporter permease [K01997]
U2H20_06870: branched-chain amino acid ABC transporter permease [K01998]
U2H20_06875: ABC transporter ATP-binding protein [K01995]
U2H20_03290: AMP-dependent synthetase/ligase [K01897; EC 6.2.1.3]
ribD (U2H20_10900): (GenBank) bifunctional diaminohydroxyphosphoribosylaminopyrimidine deaminase/5-amino-6-(5-phosphoribosylamino)uracil reductase RibD [K11752; EC 3.5.4.26, 1.1.1.193]
U2H20_06145: DMT family transporter [K09936]
U2H20_04350: ABC transporter substrate-binding protein [K15580]
U2H20_04345: ABC transporter permease [K15581]
U2H20_04340: ABC transporter permease [K15582]
U2H20_00340: ABC transporter ATP-binding protein [K10823]
U2H20_07685: ABC transporter ATP-binding protein [K15583]
U2H20_07680: dipeptide ABC transporter ATP-binding protein [K10823]
U2H20_05980: ABC transporter substrate-binding protein [K02035]
U2H20_07695: ABC transporter substrate-binding protein [K02035]
U2H20_10240: ABC transporter substrate-binding protein [K02035]
U2H20_10270: ABC transporter substrate-binding protein [K02035]
U2H20_11030: ABC transporter substrate-binding protein [K02035]
U2H20_05985: ABC transporter permease [K02033]
U2H20_07700: ABC transporter permease [K02033]
U2H20_10245: ABC transporter permease [K02033]
U2H20_10280: ABC transporter permease [K02033]
U2H20_11035: ABC transporter permease [K02033]
U2H20_07705: ABC transporter permease [K02034]
U2H20_10250: ABC transporter permease [K02034]
U2H20_10275: ABC transporter permease [K02034]
U2H20_11040: ABC transporter permease [K02031]
U2H20_01945: ATP-binding cassette domain-containing protein [K02031]
U2H20_04330: ABC transporter ATP-binding protein [K02031]
U2H20_05995: ABC transporter ATP-binding protein [K02031]
U2H20_10255: ABC transporter ATP-binding protein [K02031]
U2H20_10285: ABC transporter ATP-binding protein [K02031]
U2H20_11045: ABC transporter ATP-binding protein [K02031]
U2H20_10290: ATP-binding cassette domain-containing protein [K02032]
yidC (U2H20_08255): (GenBank) membrane protein insertase YidC [K03217]
secE (U2H20_10500): (GenBank) preprotein translocase subunit SecE [K03073]
secG (U2H20_02730): (GenBank) preprotein translocase subunit SecG [K03075]
secY (U2H20_07055): (GenBank) preprotein translocase subunit SecY [K03076]
yajC (U2H20_02395): (GenBank) preprotein translocase subunit YajC [K03210]
secA (U2H20_05615): (GenBank) preprotein translocase subunit SecA [K03070; EC 7.4.2.8]
ftsY (U2H20_00915): (GenBank) signal recognition particle-docking protein FtsY [K03110]
ffh (U2H20_00925): (GenBank) signal recognition particle protein [K03106; EC 3.6.5.4]
